Path2Models BMID000000141435: Amino sugar and nucleotide sugar metabolism
Organism: Leishmania infantum JPCM5
23 reactions and 24 genes.
The model assigns no subsystems; reactions are grouped by the KEGG pathway of their KEGG reaction, so a group may be only a fragment of its pathway. Arrows are two-way because the pipeline did not curate directions.

- H(+) + beta-L-fucose 1-phosphate(2-) + ADP <=> ATP + L-fucose in the intracellular. ATP:6-deoxy-L-galactose 1-phosphotransferase (EC 2.7.1.52), encoded by LINJ_16_0450 or LINJ_16_0490. KEGG R03161.
- UDP-D-glucose(2-) <=> UDP-alpha-D-galactose in the intracellular. UDP-glucose 4-epimerase (EC 5.1.3.2), encoded by LINJ_33_2430. KEGG R00291.
- H(+) + alpha-D-galactose 1-phosphate(2-) + ADP <=> ATP + D-galactopyranose in the intracellular. ATP:D-galactose 1-phosphotransferase (EC 2.7.1.6), encoded by LINJ_35_2790. KEGG R01092.
- N-acetyl-D-glucosamine 6-phosphate <=> N-acetyl-alpha-D-glucosamine 1-phosphate(2-) in the intracellular. N-Acetyl-D-glucosamine 1-phosphate 1,6-phosphomutase (EC 5.4.2.3), encoded by LINJ_07_0930. KEGG R08193.
- H(+) + diphosphate(3-) + UDP-N-acetyl-alpha-D-glucosamine(2-) <=> H(+) + UTP (3-) + N-acetyl-alpha-D-glucosamine 1-phosphate(2-) in the intracellular. UTP:N-acetyl-alpha-D-glucosamine-1-phosphate uridylyltransferase (EC 2.7.7.23), encoded by LINJ_33_2650. KEGG R00416.
- H(+) + diphosphate(3-) + UDP-D-glucose(2-) <=> H(+) + UTP (3-) + alpha-D-glucose 1-phosphate(2-) in the intracellular. UTP:alpha-D-glucose-1-phosphate uridylyltransferase (EC 2.7.7.9), encoded by LINJ_18_0990. KEGG R00289.
- alpha-D-glucose 6-phosphate(2-) <=> alpha-D-glucose 1-phosphate(2-) in the intracellular. alpha-D-Glucose 1-phosphate 1,6-phosphomutase (EC 5.4.2.10, 5.4.2.2, 5.4.2.5, 5.4.2.6, 5.4.2.8), encoded by LINJ_21_0700 or LINJ_34_3580. KEGG R00959.
- H2O + N-acetyl-D-glucosamine 6-phosphate <=> acetate + 2-ammonio-2-deoxy-D-glucopyranose 6-phosphate(1-) in the intracellular. N-Acetyl-D-glucosamine-6-phosphate amidohydrolase (EC 3.5.1.25), encoded by LINJ_36_0040 or LINJ_28_3250. KEGG R02059.
- L-glutamine zwitterion + beta-D-fructofuranose 6-phosphate(2-) <=> 2-ammonio-2-deoxy-D-glucopyranose 6-phosphate(1-) + L-glutamate in the intracellular. L-glutamine:D-fructose-6-phosphate isomerase (deaminating) (EC 2.6.1.16), encoded by LINJ_06_0980 or LINJ_32_3460. KEGG R00768.
- H2O + 2-ammonio-2-deoxy-D-glucopyranose 6-phosphate(1-) <=> NH4(+) + beta-D-fructofuranose 6-phosphate(2-) in the intracellular. D-glucosamine-6-phosphate aminohydrolase (ketol isomerizing) (EC 3.5.99.6), encoded by LINJ_32_3460 or LINJ_06_0980. KEGG R00765.
- beta-D-fructofuranose 6-phosphate(2-) <=> alpha-D-glucose 6-phosphate(2-) in the intracellular. alpha-D-Glucose 6-phosphate ketol-isomerase (EC 5.3.1.9), encoded by PGI [LINJ_12_0490]. KEGG R02740.
- H(+) + alpha-D-glucose 6-phosphate(2-) + ADP <=> ATP + alpha-D-glucose in the intracellular. ATP:alpha-D-glucose 6-phosphotransferase (EC 2.7.1.1, 2.7.1.2), encoded by LINJ_36_2450 or LINJ_21_0300 or LINJ_21_0310. KEGG R01786.
- an oligophosphate + alpha-D-glucose <=> an oligophosphate + alpha-D-glucose 6-phosphate(2-) in the intracellular. Polyphosphate:D-glucose 6-phosphotransferase (EC 2.7.1.63), encoded by LINJ_21_0300 or LINJ_21_0310 or LINJ_36_2450. KEGG R02189.
- H(+) + ADP + beta-D-fructofuranose 6-phosphate(2-) <=> beta-D-fructofuranose + ATP in the intracellular. ATP:D-fructose 6-phosphotransferase (EC 2.7.1.1, 2.7.1.4), encoded by LINJ_21_0300 or LINJ_21_0310. KEGG R00760, R00867.
- beta-D-fructofuranose 6-phosphate(2-) <=> D-mannopyranose 6-phosphate(2-) in the intracellular. D-mannose-6-phosphate aldose-ketose-isomerase (EC 5.3.1.8), encoded by PMI [LINJ_32_1660]. KEGG R00772, R01819.
- H(+) + D-mannopyranose 6-phosphate(2-) + ADP <=> D-mannopyranose + ATP in the intracellular. ATP:D-mannose 6-phosphotransferase (EC 2.7.1.1, 2.7.1.7), encoded by LINJ_21_0300 or LINJ_21_0310. KEGG R01326.
- 2 H(+) + D-mannopyranose 6-phosphate(2-) + Protein histidine <=> D-mannopyranose + Protein N(pi)-phospho-L-histidine in the intracellular. Protein-N(pai)-phosphohistidine:sugar N(pai)-phosphotransferase (EC 2.7.1.69), encoded by LINJ_21_0300 or LINJ_21_0310. KEGG R02630.
- alpha-D-mannose 1-phosphate(2-) <=> D-mannopyranose 6-phosphate(2-) in the intracellular. D-mannose 6-phosphate 1,6-phosphomutase (EC 5.4.2.8), encoded by PMM [LINJ_36_2070]. KEGG R01818.
- H(+) + CoA + N-acetyl-D-glucosamine 6-phosphate <=> acetyl-CoA(4-) + 2-ammonio-2-deoxy-D-glucopyranose 6-phosphate(1-) in the intracellular. acetyl-CoA:D-glucosamine-6-phosphate N-acetyltransferase (EC 2.3.1.4), encoded by LINJ_28_3250 or LINJ_36_0040. KEGG R02058.
- H(+) + 2-ammonio-2-deoxy-D-glucopyranose 6-phosphate(1-) + ADP <=> ATP + 2-ammonio-2-deoxy-D-glucopyranose in the intracellular. ATP:D-glucosamine 6-phosphotransferase (EC 2.7.1.1, 2.7.1.59, 2.7.1.8), encoded by LINJ_21_0300 or LINJ_21_0310. KEGG R01961.
- 2 ferrocytochrome b5 + NAD(+) <=> NADH(2-) + 2 ferricytochrome b5 in the intracellular. NADH:ferricytochrome-b5 oxidoreductase (EC 1.6.2.2), encoded by LINJ_13_0960 or LINJ_15_0050 or LINJ_22_0590 or LINJ_22_0600. KEGG R00100.
- H(+) + GTP + alpha-D-mannose 1-phosphate(2-) <=> diphosphate(3-) + GDP-alpha-D-mannose in the intracellular. GTP:alpha-D-mannose-1-phosphate guanylyltransferase (EC 2.7.7.13), encoded by GDPMP [LINJ_23_0120]. KEGG R00885.
- H(+) + GDP-alpha-D-mannose + phosphate <=> H(+) + GDP(2-) + alpha-D-mannose 1-phosphate(2-) in the intracellular. GDP:D-mannose-1-phosphate guanylyltransferase (EC 2.7.7.22), encoded by GDPMP [LINJ_23_0120]. KEGG R00883.

Genes: PGI, LINJ_21_0700, LINJ_34_3580, LINJ_36_2450, LINJ_21_0300, LINJ_21_0310, LINJ_18_0990, PMI, PMM, GDPMP, LINJ_16_0450, LINJ_16_0490, LINJ_33_2430, LINJ_35_2790, LINJ_06_0980, LINJ_32_3460, LINJ_07_0930, LINJ_33_2650, LINJ_36_0040, LINJ_28_3250, LINJ_13_0960, LINJ_15_0050, LINJ_22_0590, LINJ_22_0600